Aminoacyl-tRNA biosynthesis - Aetokthonos hydrillicola Thurmond2011 Thurmond2011
KEGG pathway ahyd00970
Organism: Aetokthonos hydrillicola Thurmond2011 Thurmond2011 (Prokaryotes > Bacteria > Cyanobacteriota > Nostocales)
The steps and any description are KEGG's general ones. This genome's genes are matched to them by orthology.
Only part of this genome's gene assignments is listed here.
Class: Genetic Information Processing > Translation

Reactions:
L-Asparagine => L-Asparaginyl-tRNA(Asn). ATP + L-Asparagine + tRNA(Asn) <=> AMP + Diphosphate + L-Asparaginyl-tRNA(Asn) (R03648, EC 6.1.1.22). Catalysed by asparaginyl-tRNA synthetase: asnS (G7B40_014635).
L-Asparaginyl-tRNA(Asn) => L-Aspartyl-tRNA(Asn). L-Asparaginyl-tRNA(Asn) + L-Glutamate + Orthophosphate + ADP <=> L-Aspartyl-tRNA(Asn) + L-Glutamine + ATP + H2O (R04212, EC 6.3.5.6). Catalysed by aspartyl-tRNA(Asn)/glutamyl-tRNA(Gln) amidotransferase subunit B: gatB (G7B40_011225).
Glutaminyl-tRNA => L-Glutamyl-tRNA(Gln). Glutaminyl-tRNA + L-Glutamate + Orthophosphate + ADP <=> L-Glutamyl-tRNA(Gln) + L-Glutamine + ATP + H2O (R03905, EC 6.3.5.7). Catalysed by aspartyl-tRNA(Asn)/glutamyl-tRNA(Gln) amidotransferase subunit B: gatB.
L-Lysine => L-Lysyl-tRNA. ATP + L-Lysine + tRNA(Lys) <=> AMP + Diphosphate + L-Lysyl-tRNA (R03658, EC 6.1.1.6). Catalysed by lysyl-tRNA synthetase, class I: lysS (G7B40_032205).
L-Glutamate => L-Glutamyl-tRNA(Glu). tRNA(Glu) + L-Glutamate + ATP <=> L-Glutamyl-tRNA(Glu) + Diphosphate + AMP (R05578, EC 6.1.1.17). Catalysed by glutamyl-tRNA synthetase: gltX (G7B40_027920).
